# Medtr4g022370 targets (part 2 of 4)

Organism: Medicago truncatula
Source: PlantRegMap
Method: promoter scan with the factor's binding motif, no further support

Genes with the motif in their promoter, continued:
Medtr7g109540, Medtr5g005970, Medtr5g027050, Medtr6g022730, Medtr1g063960, Medtr5g082950, Medtr5g061220, Medtr7g006440, Medtr5g006550, Medtr3g094270, Medtr8g469340, Medtr2g435670, Medtr4g093280, Medtr1g016510, Medtr8g103730, Medtr1g006695, Medtr8g083520, Medtr4g071230, Medtr1g075030, Medtr1g050430, Medtr7g451730, Medtr4g020070, Medtr4g099180, Medtr5g069710, Medtr4g012460,
Medtr8g043660, Medtr2g075750, Medtr1g012520, Medtr3g005340, Medtr3g077630, Medtr2g013220, Medtr0167s0040, Medtr3g087960, Medtr0508s0010, Medtr2g010900, Medtr5g005200, Medtr1g105800, Medtr4g101190, Medtr3g085440, Medtr4g095058, Medtr3g078810, Medtr8g100075, Medtr7g111990, Medtr3g064040, Medtr5g095960, Medtr4g485640, Medtr3g048920, Medtr2g013250, Medtr1g082210, Medtr1g106075,
Medtr3g106040, Medtr4g094748, Medtr6g025700, Medtr7g046250, Medtr2g029540, Medtr7g082140, Medtr4g071050, Medtr8g093460, Medtr3g058430, Medtr8g008680, Medtr8g078700, Medtr5g020480, Medtr7g033475, Medtr5g061300, Medtr5g074800, Medtr2g027180, Medtr3g104190, Medtr4g032450, Medtr3g020210, Medtr2g450420, Medtr1g111060, Medtr7g103920, Medtr7g039560, Medtr6g034985, Medtr2g021710,
Medtr8g465870, Medtr3g100640, Medtr4g012610, Medtr0330s0050, Medtr2g006030, Medtr5g459350, Medtr8g008870, Medtr7g014710, Medtr5g099180, Medtr7g025300, Medtr7g009580, Medtr0121s0080, Medtr4g087540, Medtr6g088930, Medtr6g016550, Medtr7g058810, Medtr3g034200, Medtr7g083080, Medtr7g017090, Medtr7g100820, Medtr3g015270, Medtr7g028880, Medtr8g013095, Medtr5g096750, Medtr3g067625,
Medtr4g007710, Medtr6g055010, Medtr7g098020, Medtr6g079470, Medtr3g110420, Medtr3g063110, Medtr2g013470, Medtr3g095080, Medtr5g084900, Medtr6g025105, Medtr0002s0210, Medtr1g033010, Medtr5g042100, Medtr4g094715, Medtr1g052065, Medtr3g087540, Medtr8g005750, Medtr5g041420, Medtr2g027670, Medtr4g058860, Medtr7g033360, Medtr8g011210, Medtr6g092850, Medtr3g107820, Medtr3g050960,
Medtr4g132575, Medtr3g104900, Medtr5g005600, Medtr5g004770, Medtr6g007680, Medtr1g053480, Medtr2g022750, Medtr2g066830, Medtr8g027450, Medtr3g100680, Medtr4g028360, Medtr0330s0030, Medtr4g071330, Medtr5g097670, Medtr4g119413, Medtr7g075060, Medtr0716s0020, Medtr5g007310, Medtr4g044357, Medtr5g006530, Medtr3g069150, Medtr7g078770, Medtr4g071040, Medtr7g017460, Medtr3g088620,
Medtr4g007240, Medtr8g064690, Medtr7g034100, Medtr3g082060, Medtr1g008420, Medtr0028s0170, Medtr8g447230, Medtr8g093920, Medtr8g045463, Medtr1g109080, Medtr3g088475, Medtr8g092860, Medtr3g013780, Medtr4g094330, Medtr3g465740, Medtr5g096730, Medtr5g033770, Medtr5g015230, Medtr1g083370, Medtr2g017450, Medtr4g109340, Medtr2g104370, Medtr7g017530, Medtr5g009790, Medtr3g007390,
Medtr2g072620, Medtr8g465210, Medtr3g006480, Medtr2g064470, Medtr3g100270, Medtr4g127450, Medtr2g089520, Medtr1g021700, Medtr7g099280, Medtr5g074610, Medtr7g085150, Medtr3g103310, Medtr3g084140, Medtr3g099380, Medtr2g043470, Medtr8g030550, Medtr4g084990, Medtr0279s0020, Medtr7g106750, Medtr3g101350, Medtr5g035530, Medtr7g006210, Medtr1g024025, Medtr5g098780, Medtr3g026085,
Medtr7g102900, Medtr6g023845, Medtr2g104180, Medtr3g088925, Medtr3g045020, Medtr2g007100, Medtr6g060600, Medtr6g034190, Medtr2g005245, Medtr8g008730, Medtr2g039360, Medtr3g037330, Medtr3g085430, Medtr3g117390, Medtr7g074450, Medtr4g071180, Medtr3g050790, Medtr3g091780, Medtr5g042830, Medtr7g057760, Medtr8g061160, Medtr3g085700, Medtr2g098920, Medtr7g056430, Medtr4g125460,
Medtr4g063885, Medtr5g066960, Medtr5g074630, Medtr3g498845, Medtr3g090620, Medtr7g115120, Medtr3g010770, Medtr5g026620, Medtr8g009530, Medtr7g044880, Medtr8g071270, Medtr2g096700, Medtr5g006360, Medtr3g466170, Medtr5g098760, Medtr4g087090, Medtr5g033170, Medtr0029s0160, Medtr8g012745, Medtr1g105870, Medtr7g094660, Medtr2g040260, Medtr3g087450, Medtr5g017980, Medtr3g107620,
Medtr6g043790, Medtr6g055580, Medtr3g102110, Medtr1g021027, Medtr3g076590, Medtr4g096820, Medtr4g043560, Medtr4g080590, Medtr7g116720, Medtr2g435910, Medtr0018s0090, Medtr3g078240, Medtr7g091350, Medtr4g113345, Medtr7g060475, Medtr1384s0010, Medtr1g045440, Medtr7g029625, Medtr3g083390, Medtr5g067120, Medtr7g089440, Medtr8g006575, Medtr6g044735, Medtr6g014186, Medtr1g026550,
Medtr1g077090, Medtr3g101777, Medtr1g105305, Medtr5g072020, Medtr8g031650, Medtr6g080430, Medtr8g102580, Medtr4g064380, Medtr2g064700, Medtr4g035820, Medtr4g109110, Medtr6g055020, Medtr7g017900, Medtr4g096650, Medtr1g102030, Medtr4g094755, Medtr8g070070, Medtr2g038270, Medtr7g027180, Medtr4g075090, Medtr2g040150, Medtr4g052840, Medtr3g072080, Medtr2g101960, Medtr5g056220,
Medtr8g107160, Medtr7g053290, Medtr7g059110, Medtr3g104000, Medtr7g070750, Medtr6g004550, Medtr8g045150, Medtr4g015745, Medtr8g074380, Medtr8g005865, Medtr7g117520, Medtr7g092440, Medtr4g124450, Medtr0100s0190, Medtr7g024590, Medtr0115s0010, Medtr4g097520, Medtr7g050540, Medtr1g062090, Medtr3g040420, Medtr4g111985, Medtr6g078480, Medtr3g118090, Medtr2g007020, Medtr5g041210,
Medtr1g031080, Medtr4g130220, Medtr0140s0070, Medtr4g080773, Medtr4g084130, Medtr7g071220, Medtr1g110450, Medtr1g091003, Medtr7g093630, Medtr4g051093, Medtr3g116260, Medtr8g067440, Medtr1g060550, Medtr1g073990, Medtr7g087590, Medtr5g068060, Medtr2g047918, Medtr7g015150, Medtr3g463380, Medtr5g007850, Medtr2g450060, Medtr8g469120, Medtr1g092540, Medtr8g032470, Medtr4g033445,
Medtr0536s0030, Medtr7g059410, Medtr6g093240, Medtr3g017480, Medtr8g030760, Medtr8g468230, Medtr4g086370, Medtr4g046020, Medtr8g087680, Medtr7g074610, Medtr4g066250, Medtr1g038430, Medtr7g092680, Medtr4g026060, Medtr4g032380, Medtr3g076920, Medtr1g045670, Medtr1g045790, Medtr2g022490, Medtr3g009740, Medtr8g073980, Medtr2g015750, Medtr3g076770, Medtr8g061270, Medtr3g107980,
Medtr2g011630, Medtr8g020590, Medtr0290s0050, Medtr5g064150, Medtr8g021390, Medtr1g058760, Medtr4g115770, Medtr4g071720, Medtr7g026260, Medtr7g061060, Medtr6g059640, Medtr5g032845, Medtr1g075660, Medtr1g038885, Medtr7g032640, Medtr7g089400, Medtr5g082130, Medtr0027s0030, Medtr4g007580, Medtr4g098510, Medtr2g046940, Medtr1g064300, Medtr2g460800, Medtr7g077990, Medtr1g077040,
Medtr7g097190, Medtr4g089180, Medtr8g079100, Medtr1g011630, Medtr4g130690, Medtr8g468210, Medtr3g113080, Medtr7g075770, Medtr2g040265, Medtr1g096550, Medtr4g117260, Medtr3g090760, Medtr6g006300, Medtr4g014340, Medtr0019s0210, Medtr4g045743, Medtr1g064750, Medtr1g070385, Medtr3g088480, Medtr2g008560, Medtr5g076930, Medtr5g021270, Medtr4g079340, Medtr6g049360, Medtr1g088170,
Medtr3g110110, Medtr3g071010, Medtr5g086300, Medtr4g097490, Medtr5g005150, Medtr2g073370, Medtr4g064230, Medtr2g020860, Medtr1g009180, Medtr2g015850, Medtr7g024973, Medtr4g123430, Medtr2g090055, Medtr0048s0160, Medtr8g099780, Medtr7g110820, Medtr3g025360, Medtr4g069090, Medtr3g030470, Medtr8g471160, Medtr6g460700, Medtr7g094360, Medtr6g033770, Medtr6g069590, Medtr7g110780,
Medtr4g132300, Medtr0484s0010, Medtr3g005080, Medtr0412s0010, Medtr6g066190, Medtr1g111120, Medtr7g017270, Medtr2g075100, Medtr2g015480, Medtr3g013660, Medtr7g011460, Medtr6g091830, Medtr4g029310, Medtr5g009710, Medtr1g115225, Medtr3g107470, Medtr8g099485, Medtr1g054335, Medtr7g072520, Medtr3g450510, Medtr5g083820, Medtr7g070425, Medtr5g037270, Medtr8g036055, Medtr5g089890,
Medtr3g008320, Medtr6g083010, Medtr2g005600, Medtr1g054535, Medtr6g022000, Medtr8g006980, Medtr7g025770, Medtr1g026790, Medtr1g044480, Medtr1g091420, Medtr7g104220, Medtr6g027990, Medtr1g105840, Medtr4g076140, Medtr5g096460, Medtr2g103340, Medtr4g094680, Medtr1g095910, Medtr5g097420, Medtr3g055480, Medtr3g030020, Medtr8g011570, Medtr7g082310, Medtr1g088420, Medtr5g029240,
Medtr1g088910, Medtr8g469160, Medtr4g033900, Medtr3g117320, Medtr5g041940, Medtr7g115260, Medtr8g468330, Medtr7g103510, Medtr8g026990, Medtr8g101520, Medtr5g015070, Medtr8g099300, Medtr1g105580, Medtr7g100500, Medtr2g091245, Medtr7g039320, Medtr6g012990, Medtr4g073580, Medtr8g044950, Medtr6g463250, Medtr1g021895, Medtr1g086000, Medtr8g007660, Medtr3g078610, Medtr3g052820,
Medtr5g007050, Medtr1g026125, Medtr7g013140, Medtr6g027110, Medtr3g099880, Medtr5g092300, Medtr4g109720, Medtr8g078470, Medtr2g043790, Medtr2g095920, Medtr5g088725, Medtr1g077060, Medtr5g013370, Medtr1g067570, Medtr2g038500, Medtr2g034160, Medtr1g091010, Medtr2g081350, Medtr4g086600, Medtr1g053275, Medtr7g034605, Medtr2g018530, Medtr6g029460, Medtr2g067370, Medtr7g088500,
Medtr8g442610, Medtr1g025550, Medtr4g006715, Medtr1g072340, Medtr8g015590, Medtr8g038090, Medtr2g072110, Medtr4g080030, Medtr7g445250, Medtr1g051530, Medtr5g035850, Medtr1g021835, Medtr1g009780, Medtr6g037870, Medtr5g087070, Medtr0110s0010, Medtr8g090210, Medtr0345s0020, Medtr7g114450, Medtr2g042610, Medtr2g013390, Medtr4g046767, Medtr1g081750, Medtr7g115460, Medtr0377s0010,
Medtr3g107950, Medtr2g039760, Medtr7g033165, Medtr8g092870, Medtr7g077410, Medtr4g013270, Medtr2g036860, Medtr4g114540, Medtr1g079880, Medtr7g024950, Medtr2g068900, Medtr7g026040, Medtr6g015975, Medtr2g062360, Medtr6g017165, Medtr0186s0030, Medtr1g053715, Medtr2g047120, Medtr2g104550, Medtr8g013030, Medtr4g021265, Medtr3g103400, Medtr8g090205, Medtr5g024880, Medtr3g096230,
Medtr3g449240, Medtr8g074630, Medtr7g063470, Medtr5g093120, Medtr2g035130, Medtr3g081130, Medtr3g071590, Medtr5g029740, Medtr5g061610, Medtr6g044830, Medtr7g058900, Medtr5g069420, Medtr2g012830, Medtr5g084265, Medtr8g018445, Medtr7g095170, Medtr3g113010, Medtr8g467040, Medtr1g029890, Medtr5g077500, Medtr7g072180, Medtr3g105780, Medtr4g116300, Medtr5g069880, Medtr4g084790,
Medtr4g127610, Medtr4g009877, Medtr2g028830, Medtr0014s0390, Medtr3g061060, Medtr7g023590, Medtr4g102170, Medtr1126s0010, Medtr3g076610, Medtr3g032960, Medtr5g024940, Medtr5g065623, Medtr3g036320, Medtr5g016510, Medtr0122s0020, Medtr3g081170, Medtr0288s0040, Medtr0039s0090, Medtr0608s0010, Medtr8g106920, Medtr5g038540, Medtr2g105790, Medtr2g080050, Medtr3g117050, Medtr7g021130,
Medtr2g011340, Medtr5g041700, Medtr1g100960, Medtr1g070345, Medtr2g060550, Medtr1g019740, Medtr3g074730, Medtr6g032990, Medtr3g101660, Medtr7g107350, Medtr5g017640, Medtr4g046697, Medtr7g095030, Medtr2g021660, Medtr8g079940, Medtr2g009900, Medtr2g014460, Medtr8g066310, Medtr4g119620, Medtr8g073580, Medtr1g105585, Medtr1g093370, Medtr1g098820, Medtr3g112270, Medtr4g069520,
Medtr8g031810, Medtr0254s0060, Medtr1g013760, Medtr7g056200, Medtr1g102870, Medtr3g048220, Medtr5g049790, Medtr8g038210, Medtr6g048900, Medtr2g097467, Medtr3g104400, Medtr1g094135, Medtr4g088880, Medtr6g452900, Medtr7g080440, Medtr6g009480, Medtr2g012780, Medtr1g117040, Medtr4g098730, Medtr8g096070, Medtr1g094155, Medtr3g456060, Medtr2g007710, Medtr3g115370, Medtr4g081310,
Medtr6g066210, Medtr7g071050, Medtr0002s1250, Medtr3g070710, Medtr3g069660, Medtr8g105560, Medtr4g049520, Medtr4g102220, Medtr1g110880, Medtr5g072320, Medtr4g117620, Medtr7g052620, Medtr7g011040, Medtr4g109230, Medtr7g062290, Medtr7g050670, Medtr4g064813, Medtr8g081060, Medtr8g098940, Medtr4g062340, Medtr7g091670, Medtr3g109350, Medtr8g055940, Medtr1g060750, Medtr8g079492,
Medtr4g078000, Medtr7g107390, Medtr8g031680, Medtr1g116810, Medtr3g455900, Medtr1g035110, Medtr3g117550, Medtr0126s0080, Medtr3g069890, Medtr8g005155, Medtr8g074907, Medtr3g048280, Medtr7g062230, Medtr3g013950, Medtr3g115280, Medtr8g012290, Medtr6g034520, Medtr7g024670, Medtr1g052685, Medtr3g105520, Medtr7g113250, Medtr5g097730, Medtr3g091820, Medtr6g086350, Medtr8g012685,
Medtr5g071190, Medtr2g436460, Medtr6g086630, Medtr3g073100, Medtr3g079820, Medtr3g044960, Medtr3g007950, Medtr7g056793, Medtr5g088337, Medtr5g090520, Medtr6g071330, Medtr6g036580, Medtr6g082820, Medtr4g106940, Medtr5g022210, Medtr4g074710, Medtr2g016690, Medtr3g104630, Medtr4g076710, Medtr0015s0130, Medtr5g098450, Medtr8g013910, Medtr5g074790, Medtr4g062450, Medtr6g084600,
Medtr1g007260, Medtr1g041895, Medtr7g092050, Medtr1g066930, Medtr7g046450, Medtr4g094745, Medtr2g080990, Medtr7g113790, Medtr3g114090, Medtr5g007810, Medtr3g092500, Medtr5g070710, Medtr2g090455, Medtr8g062660, Medtr8g096850, Medtr7g079280, Medtr1g072270, Medtr7g056390, Medtr4g091055, Medtr8g106700, Medtr1g100687, Medtr6g059770, Medtr5g016190, Medtr2g043560, Medtr5g071930,
Medtr0057s0170, Medtr4g046707, Medtr3g106430, Medtr8g098500, Medtr1g025520, Medtr1g106905, Medtr1g088620, Medtr7g081500, Medtr3g011790, Medtr8g068875, Medtr4g064360, Medtr3g056260, Medtr4g118657, Medtr5g081810, Medtr2g005870, Medtr3g111980, Medtr6g007797, Medtr6g059680, Medtr3g097000, Medtr1g063060, Medtr2g021820, Medtr4g118830, Medtr2g045445, Medtr1g097460, Medtr3g436010,
Medtr4g037165, Medtr2g449810, Medtr5g025050, Medtr4g095400, Medtr5g074370, Medtr7g117545, Medtr5g070120, Medtr6g071945, Medtr3g116050, Medtr8g469970, Medtr3g105940, Medtr4g076590, Medtr1g054540, Medtr7g010340, Medtr7g105220, Medtr8g032270, Medtr7g052250, Medtr2g034020, Medtr2g039750, Medtr2g105810, Medtr2g009710, Medtr4g127620, Medtr5g054560, Medtr2g460780, Medtr6g010890,
Medtr6g043250, Medtr2g059760, Medtr5g093780, Medtr4g130880, Medtr7g029515, Medtr8g019380, Medtr5g021290, Medtr3g115200, Medtr5g007350, Medtr8g077030, Medtr5g043190, Medtr3g448380, Medtr1g106210, Medtr1g072510, Medtr3g067895, Medtr7g067090, Medtr4g043660, Medtr1g054340, Medtr8g011320, Medtr5g094070, Medtr4g045863, Medtr8g063470, Medtr4g128810, Medtr7g032370, Medtr6g015695,
Medtr4g006280, Medtr5g020230, Medtr4g006240, Medtr4g057775, Medtr2g099960, Medtr8g046610, Medtr8g106650, Medtr4g094738, Medtr5g034060, Medtr7g055783, Medtr5g042910, Medtr1g093080, Medtr8g106990, Medtr1g006650, Medtr1g073230, Medtr2g027360, Medtr0007s0320, Medtr5g034080, Medtr6g084680, Medtr0274s0030, Medtr7g117930, Medtr7g021380, Medtr7g407070, Medtr7g117750, Medtr2g090885,
Medtr7g031880, Medtr8g006410, Medtr8g071210, Medtr1g116820, Medtr2g095310, Medtr5g091440, Medtr8g067530, Medtr3g051520, Medtr5g048180, Medtr7g071440, Medtr7g055923, Medtr5g022460, Medtr7g106120, Medtr2g008130, Medtr3g084510, Medtr8g017030, Medtr5g078860, Medtr2g099140, Medtr3g450920, Medtr2g101720, Medtr3g100040, Medtr4g128410, Medtr1g053955, Medtr8g010620, Medtr7g108250,
Medtr6g011560, Medtr2g070230, Medtr1g074130, Medtr7g091270, Medtr4g105470, Medtr3g465610, Medtr7g060080, Medtr5g006200, Medtr5g014490, Medtr2g029200, Medtr4g106380, Medtr7g080880, Medtr3g053710, Medtr1g116565, Medtr8g100110, Medtr6g035365, Medtr6g023390, Medtr8g038520, Medtr1g022495, Medtr2g020760, Medtr5g069290, Medtr2g438110, Medtr7g056280, Medtr8g468430, Medtr3g099430,
Medtr5g058350, Medtr6g010930, Medtr1g038460, Medtr3g451900, Medtr5g034680, Medtr1g034180, Medtr7g021780, Medtr6g087040, Medtr5g019610, Medtr4g101620, Medtr1g046460, Medtr5g095370, Medtr8g018330, Medtr1g023910, Medtr6g021670, Medtr1g008310, Medtr7g113420, Medtr8g014220, Medtr5g033360, Medtr5g099170, Medtr2g435780, Medtr2g086590, Medtr6g027740, Medtr2g048860, Medtr5g024070,
Medtr2g062980, Medtr1g075800, Medtr1g102410, Medtr4g113730, Medtr3g052630, Medtr5g076700, Medtr4g094395, Medtr4g116170, Medtr2g041440, Medtr4g027400, Medtr3g466790, Medtr7g056297, Medtr5g090420, Medtr3g069720, Medtr2g022820, Medtr2g022930, Medtr1g072600, Medtr8g045400, Medtr1g050318, Medtr3g072180, Medtr6g088470, Medtr5g018540, Medtr2g018760, Medtr1g024420, Medtr5g029190,
Medtr2g102030, Medtr2g104770, Medtr2g076740, Medtr8g012690, Medtr1g070495, Medtr5g005700, Medtr8g011440, Medtr7g097230, Medtr6g038080, Medtr5g074850, Medtr8g067630, Medtr7g034625, Medtr1g049380, Medtr5g033230, Medtr4g063410, Medtr3g026280, Medtr2g063055, Medtr1g008530, Medtr6g466350, Medtr3g025900, Medtr3g077610, Medtr1g035540, Medtr7g062970, Medtr6g033495, Medtr8g075830,
Medtr1g087880, Medtr3g106100, Medtr3g063050, Medtr4g033085, Medtr3g079880, Medtr2g086040, Medtr2g030560, Medtr3g089977, Medtr1g022480, Medtr7g445280, Medtr3g051110, Medtr2g059933, Medtr2g438180, Medtr6g052360, Medtr7g022060, Medtr1g101015, Medtr3g117420, Medtr5g011320, Medtr3g023110, Medtr6g463380, Medtr1g115280, Medtr7g029365, Medtr4g112080, Medtr4g125015, Medtr8g101880,
Medtr8g092420, Medtr1g043830, Medtr1g041345, Medtr2g095030, Medtr1g054630, Medtr5g004620, Medtr3g111110, Medtr4g089030, Medtr4g092920, Medtr2g021950, Medtr3g117710, Medtr3g117010, Medtr1g032300, Medtr6g044110, Medtr3g114410, Medtr7g032820, Medtr7g108330, Medtr1g032540, Medtr7g078370, Medtr3g045050, Medtr4g028540, Medtr0194s0040, Medtr8g031400, Medtr4g415060, Medtr2g102640,
Medtr2g450510, Medtr1g078030, Medtr7g007290, Medtr4g012330, Medtr6g090600, Medtr0176s0050, Medtr7g008040, Medtr8g059125, Medtr4g128200, Medtr7g107310, Medtr8g045110, Medtr2g089865, Medtr8g074590, Medtr1g015490, Medtr6g463310, Medtr4g077970, Medtr1g105160, Medtr4g108280, Medtr2g039700, Medtr4g131970, Medtr3g110082, Medtr1g116210, Medtr3g010170, Medtr7g098810, Medtr7g102120,
Medtr7g066640, Medtr3g464530, Medtr4g049480, Medtr1g026510, Medtr1g017140, Medtr7g088090, Medtr1g053590, Medtr8g089815, Medtr7g039810, Medtr6g074750, Medtr5g088780, Medtr4g094285, Medtr3g113150, Medtr7g098170, Medtr0320s0010, Medtr5g088435, Medtr1g090747, Medtr7g098270, Medtr7g091390, Medtr2g072790, Medtr7g045307, Medtr5g079450, Medtr5g033390, Medtr8g072145, Medtr5g094920,
Medtr8g103535, Medtr1g116205, Medtr6g478230, Medtr8g032390, Medtr7g068290, Medtr4g079680, Medtr7g087020, Medtr3g103040, Medtr2g020040, Medtr1g006640, Medtr0003s0490, Medtr4g071430, Medtr7g070150, Medtr1g026290, Medtr7g107520, Medtr4g116277, Medtr3g022210, Medtr5g025150, Medtr4g117140, Medtr7g032720, Medtr2g017710, Medtr4g082830, Medtr0572s0010, Medtr5g047720, Medtr3g465790,
Medtr4g103340, Medtr8g079420, Medtr4g006190, Medtr4g082325, Medtr1g073540, Medtr8g019740, Medtr4g102380, Medtr2g104210, Medtr4g104095, Medtr3g085150, Medtr7g103520, Medtr1g019170, Medtr5g026400, Medtr6g051970, Medtr8g028395, Medtr6g060650, Medtr4g094308, Medtr0446s0020, Medtr5g024990, Medtr2g461670, Medtr7g050345, Medtr0332s0010, Medtr1g055370, Medtr8g095440, Medtr3g075390,
Medtr3g047580, Medtr3g084660, Medtr2g090095, Medtr2g104930, Medtr3g071780, Medtr4g087975, Medtr3g112090, Medtr7g023890, Medtr8g068830, Medtr4g021380, Medtr4g048330, Medtr2g089490, Medtr7g021390, Medtr2g104600, Medtr2g076140, Medtr5g006810, Medtr6g406390, Medtr7g100300, Medtr7g088350, Medtr3g073470, Medtr3g023190, Medtr5g030620, Medtr4g106700, Medtr4g122690, Medtr4g114250,
Medtr7g025760, Medtr3g462300, Medtr3g090600, Medtr4g134560, Medtr5g074720, Medtr7g110180, Medtr7g104020, Medtr4g068215, Medtr4g008010, Medtr5g090010, Medtr7g094560, Medtr3g049990, Medtr7g088620, Medtr5g071350, Medtr3g107050, Medtr3g088575, Medtr5g097640, Medtr8g089348, Medtr4g044740, Medtr8g009760, Medtr4g054920, Medtr1g081180, Medtr7g076540, Medtr8g069230, Medtr2g015820,
Medtr6g055030, Medtr4g125330, Medtr1589s0010, Medtr5g070450, Medtr2g026050, Medtr1g022075, Medtr8g012655, Medtr5g009360, Medtr5g094960, Medtr8g079910, Medtr8g019330, Medtr5g082160, Medtr6g012750, Medtr1g052915, Medtr8g086050, Medtr5g018940, Medtr1g056180, Medtr7g067365, Medtr6g034320, Medtr1g086870, Medtr4g109950, Medtr6g015910, Medtr4g087875, Medtr8g093330, Medtr0110s0060,
Medtr8g063340, Medtr1g072780, Medtr2g067480, Medtr1g080720, Medtr8g005325, Medtr4g005270, Medtr4g107970, Medtr1g054455, Medtr8g098750, Medtr1g083700, Medtr4g114640, Medtr5g015180, Medtr2g033970, Medtr4g074050, Medtr7g110900, Medtr1g022410, Medtr8g099380, Medtr7g083890, Medtr2g054480, Medtr5g074330, Medtr3g034290, Medtr8g098350, Medtr8g062670, Medtr4g079360, Medtr2g103430,
Medtr3g078000, Medtr2g021620, Medtr5g013530, Medtr4g104300, Medtr8g017580, Medtr5g030610, Medtr5g029645, Medtr6g069520, Medtr4g107090, Medtr2g035100, Medtr5g063650, Medtr8g464570, Medtr3g062560, Medtr0002s0790, Medtr2g436760, Medtr3g062640, Medtr5g043800, Medtr1g115475, Medtr2g078370, Medtr8g107640, Medtr3g056090, Medtr3g078330, Medtr2g059350, Medtr3g466560, Medtr6g087700,
Medtr5g089560, Medtr3g048850, Medtr2g100900, Medtr1g027500, Medtr8g009890, Medtr3g007360, Medtr7g417710, Medtr8g010750, Medtr2g098440, Medtr3g107910, Medtr2g102740, Medtr5g034990, Medtr1g069105, Medtr7g026630, Medtr3g104840, Medtr1g096310, Medtr4g105370, Medtr4g017470, Medtr7g060240, Medtr5g096030, Medtr7g031830, Medtr8g085740, Medtr3g100690, Medtr1g064440, Medtr5g024800,
Medtr3g051610, Medtr2g081250, Medtr4g094255, Medtr5g093660, Medtr1g041565, Medtr4g060700, Medtr6g037180, Medtr5g067170, Medtr5g048090, Medtr6g018560, Medtr8g014460, Medtr5g097680, Medtr4g061050, Medtr1g076360, Medtr3g074260, Medtr1g080600, Medtr7g032470, Medtr7g100335, Medtr1g038280, Medtr4g124250, Medtr8g099555, Medtr6g013250, Medtr4g051350, Medtr2g079180, Medtr5g088775,
Medtr3g117570, Medtr5g021500, Medtr1g009170, Medtr6g089370, Medtr5g078810, Medtr1g034300, Medtr1g019660, Medtr5g017025, Medtr1g105715, Medtr0308s0020, Medtr2g030390, Medtr4g081220, Medtr3g006740, Medtr8g010110, Medtr8g008643, Medtr1g069750, Medtr3g010390, Medtr1g084170, Medtr3g452640, Medtr4g012950, Medtr4g130800, Medtr1g083330, Medtr2g105010, Medtr0011s0260, Medtr3g463370,
Medtr2g089915, Medtr4g072780, Medtr3g450850, Medtr5g058740, Medtr3g009290, Medtr4g079530, Medtr5g017090, Medtr1g016980, Medtr7g079290, Medtr2g039330, Medtr1g110270, Medtr1g028570, Medtr3g094190, Medtr5g008300, Medtr8g054400, Medtr3g105050, Medtr3g075270, Medtr4g055450, Medtr7g065630, Medtr5g069490, Medtr8g098845, Medtr2g103640, Medtr2g055760, Medtr3g052810, Medtr8g023250,
Medtr1g016400, Medtr3g069310, Medtr5g085420, Medtr4g117880, Medtr5g039600, Medtr0057s0040, Medtr5g010560, Medtr1g041210, Medtr8g028695, Medtr1g101283, Medtr8g015150, Medtr5g098970, Medtr4g082490, Medtr5g007040, Medtr3g080940, Medtr8g098895, Medtr4g073060, Medtr1g106025, Medtr8g066740, Medtr4g098940, Medtr8g015130, Medtr5g075240, Medtr4g066070, Medtr4g051622, Medtr2g438630,
Medtr8g445970, Medtr7g009540, Medtr1g087230, Medtr3g105900, Medtr6g073120, Medtr2g063560, Medtr1g106910, Medtr5g084380, Medtr2g064670, Medtr6g045497, Medtr5g035690, Medtr2g087820, Medtr3g069410, Medtr8g090055, Medtr4g086090, Medtr0911s0010, Medtr6g452470, Medtr1g492850, Medtr5g022620, Medtr2g021280, Medtr4g110180, Medtr1g024840, Medtr7g099150, Medtr1g049170, Medtr6g071615,
Medtr8g035560, Medtr7g076850, Medtr3g053220, Medtr7g091630, Medtr4g021350, Medtr5g047930, Medtr1g109410, Medtr5g021020, Medtr3g464650, Medtr8g061330, Medtr3g035500, Medtr8g028605, Medtr2g078750, Medtr1g019480, Medtr6g463260, Medtr7g053390, Medtr1g082410, Medtr5g076080, Medtr1g089460, Medtr5g083200, Medtr8g017620, Medtr6g083830, Medtr7g087110, Medtr7g065150, Medtr0003s0590,
Medtr3g098620, Medtr6g010820, Medtr6g043860, Medtr5g049230, Medtr3g105990, Medtr1g063360, Medtr6g023665, Medtr2g030740, Medtr5g023410, Medtr4g130350, Medtr1g017160, Medtr2g103690, Medtr6g049130, Medtr7g070810, Medtr3g076540, Medtr5g065050, Medtr1g115575, Medtr3g110375, Medtr7g033320, Medtr1g023170, Medtr4g022460, Medtr3g092780, Medtr8g059570, Medtr2g011210, Medtr8g022130,
Medtr4g059300, Medtr5g065440, Medtr4g045740, Medtr4g050863, Medtr2g015260, Medtr0114s0080, Medtr3g466360, Medtr8g097160, Medtr5g040070, Medtr6g080120, Medtr8g014290, Medtr3g102780, Medtr2g093250, Medtr1g104710, Medtr8g469020, Medtr1g053315, Medtr5g085125, Medtr2g090800, Medtr0313s0070, Medtr7g055660, Medtr8g092050, Medtr2g104070, Medtr7g060910, Medtr1g094095, Medtr8g028845,
Medtr8g019360, Medtr2g033040, Medtr8g096470, Medtr4g027020, Medtr6g036500, Medtr3g039990, Medtr8g028790, Medtr2g436600, Medtr6g093020, Medtr4g134320, Medtr7g073600, Medtr8g467220, Medtr8g035900, Medtr3g435290, Medtr8g083300, Medtr7g066800, Medtr7g090230, Medtr8g028300, Medtr3g114570, Medtr6g072492, Medtr1g054185, Medtr8g087940, Medtr1g061940, Medtr7g056640, Medtr6g087880,
Medtr5g048870, Medtr3g088815, Medtr1g076150, Medtr4g036455, Medtr1g026480, Medtr2g065740, Medtr8g024470, Medtr8g020700, Medtr3g065900, Medtr4g059680, Medtr4g087740, Medtr3g452130, Medtr4g073800, Medtr8g106660, Medtr1g009910, Medtr3g101450, Medtr7g078040, Medtr4g023030, Medtr1g094930, Medtr3g104290, Medtr1g051420, Medtr5g019090, Medtr7g011690, Medtr3g104670, Medtr4g035250,
Medtr2g037855, Medtr5g094250, Medtr3g055990, Medtr1g021680, Medtr2g015790, Medtr2g087520, Medtr5g059100, Medtr1g075880, Medtr3g078300, Medtr3g069820, Medtr4g104400, Medtr2g090045, Medtr4g110010, Medtr4g019730, Medtr1g045340, Medtr2g010190, Medtr7g073270, Medtr0044s0130, Medtr4g060730, Medtr3g077740, Medtr1g054555, Medtr8g032880, Medtr3g078130, Medtr5g011380, Medtr3g109630,
Medtr2g078850, Medtr5g007840, Medtr5g075120, Medtr1g072400, Medtr2g098425, Medtr1g083790, Medtr7g082905, Medtr3g448960, Medtr7g108260, Medtr8g062150, Medtr7g090860, Medtr7g058430, Medtr5g014170, Medtr2g026120, Medtr4g016060, Medtr7g033910, Medtr3g052470, Medtr7g498240, Medtr1g056860, Medtr6g006375, Medtr7g009710, Medtr8g092970, Medtr1g104680, Medtr1g072480, Medtr3g054030,
Medtr7g033925, Medtr4g029410, Medtr1g069925, Medtr7g069200, Medtr3g048940, Medtr1g076310, Medtr5g034510, Medtr3g061590, Medtr1g101010, Medtr3g006290, Medtr4g128130, Medtr1g019340, Medtr5g092930, Medtr3g036290, Medtr7g097120, Medtr8g058380, Medtr5g095020, Medtr7g020830, Medtr4g104280, Medtr6g006340, Medtr2g061490, Medtr6g059480, Medtr1g107510, Medtr4g068870, Medtr3g110090,
Medtr4g116440, Medtr1g085250, Medtr1g095110, Medtr3g052920, Medtr8g096780, Medtr1g043840, Medtr7g078120, Medtr5g058100, Medtr4g088650, Medtr4g101990, Medtr0054s0120, Medtr4g106980, Medtr0712s0010, Medtr2g007810, Medtr5g099310, Medtr2g091180, Medtr4g087600, Medtr1g098960, Medtr8g020400, Medtr7g045300, Medtr7g085265, Medtr1g091930, Medtr8g012380, Medtr5g094390, Medtr1g057140,
Medtr7g073720, Medtr4g127820, Medtr3g034300, Medtr6g080360, Medtr2g084425, Medtr0417s0020, Medtr7g051830, Medtr1g008140, Medtr4g082980, Medtr8g022980, Medtr6g038920, Medtr6g069630, Medtr4g131770, Medtr4g134130, Medtr5g027180, Medtr7g107710, Medtr3g080140, Medtr2g045780, Medtr8g105270, Medtr4g029350, Medtr1g102670, Medtr4g019165, Medtr4g037080, Medtr8g028040, Medtr2g084410,
Medtr4g061800, Medtr4g063190, Medtr1g072570, Medtr2g027720, Medtr5g045190, Medtr6g060470, Medtr0019s0320, Medtr4g080790, Medtr8g104960, Medtr3g080800, Medtr5g076140, Medtr8g090155, Medtr2g069480, Medtr5g009590, Medtr2g094790, Medtr1g086590, Medtr1g090803, Medtr5g017970, Medtr6g464100, Medtr8g075655, Medtr1g094830, Medtr0030s0030, Medtr8g040690, Medtr2g095220, Medtr2g029740,
Medtr3g109090, Medtr4g057790, Medtr5g075400, Medtr5g024340, Medtr2g035810, Medtr7g013300, Medtr4g128020, Medtr7g107690, Medtr5g084030, Medtr7g117660, Medtr3g034085, Medtr3g449420, Medtr1g072610, Medtr6g087140, Medtr2g082510, Medtr3g065110, Medtr2g084495, Medtr3g005420, Medtr0003s0650, Medtr6g069420, Medtr3g060770, Medtr5g011840, Medtr8g009830, Medtr4g031690, Medtr4g076120,
Medtr2g015630, Medtr7g015010, Medtr2g047845, Medtr7g090540, Medtr4g048350, Medtr7g033960, Medtr5g036540, Medtr2g058545, Medtr4g124595, Medtr4g050130, Medtr1g050985, Medtr4g115290, Medtr2g015220, Medtr8g080190, Medtr4g051880, Medtr5g036450, Medtr6g042290, Medtr8g097290, Medtr2g103170, Medtr7g008060, Medtr4g113200, Medtr8g027220, Medtr3g029680, Medtr6g059860, Medtr5g094670
